N-acetylneuraminate degradation in Podarcis muralis

Class: Amino-sugar metabolism. Proteins placed by automatic annotation (unreviewed entries).

Sub-pathway: D-fructose 6-phosphate from N-acetylneuraminate
Step 4 of 5: N-acetylglucosamine-6-phosphate deacetylase (EC 3.5.1.25). Genes: AMDHD2 (A0A670JGH7)
  N-acetyl-D-glucosamine 6-phosphate + H2O = D-glucosamine 6-phosphate + acetate [RHEA:22936]

Not placed at a step:
Member: N-acylglucosamine 2-epimerase (EC 5.1.3.8). Genes: RENBP (A0A670KCM2)
  an N-acyl-D-glucosamine = an N-acyl-D-mannosamine [RHEA:19033]
